DTTP biosynthesis in Pantoea deleyi

Class: Pyrimidine metabolism. Proteins placed by automatic annotation (unreviewed entries).

Member: thymidylate synthase (EC 2.1.1.45). Genes: thyA (FJW01_17425, A0A506PYQ5)
  dUMP + (6R)-5,10-methylene-5,6,7,8-tetrahydrofolate = 7,8-dihydrofolate + dTMP [RHEA:12104]
